EMBL GEMs Flavobacterium sasangense DSM 21067: Membrane Metabolism
Organism: Flavobacterium sasangense DSM 21067
9 reactions.
The model file names no subsystems; reactions are grouped by the subsystem or pathway that their identifiers have in BiGG, VMH, KEGG or MetaCyc, so a group may be only a fragment of its pathway.

- 3 H+ + (S)-Methylmalonyl-CoA + 2 NADPH + Arachidic acid → CO2 + CoA + H2O + 2 NADP+ + Methyl behenic acid in the cytosol. FASm220, no gene assigned.
- 3 H+ + (S)-Methylmalonyl-CoA + 2 NADPH + Methyl behenic acid → CO2 + CoA + H2O + 2 NADP+ + Dimethyl lignoceric acid in the cytosol. FASm240, no gene assigned.
- 3 H+ + (S)-Methylmalonyl-CoA + 2 NADPH + Dimethyl lignoceric acid → CO2 + CoA + H2O + 2 NADP+ + Tri-methyl hexacosanoate in the cytosol. FASm260, no gene assigned.
- 3 H+ + (S)-Methylmalonyl-CoA + 2 NADPH + Tri-methyl hexacosanoate → CO2 + CoA + H2O + 2 NADP+ + Tetra-methyl octacosanoate in the cytosol. FASm280, no gene assigned.
- 2 H+ + 2 Tetra-methyl octacosanoate + Phthiocerol A → 2 H2O + Phthiocerol dimycocerosate A (Mtb) in the cytosol. PDIMAS, no gene assigned.
- 14 H+ + 2 Malonyl-CoA + 2 (S)-Methylmalonyl-CoA + 10 NADPH + Eicosanoyl-ACP (n-C20:0) → 2 CO2 + 4 CoA + 5 H2O + 10 NADP+ + Phthiocerol precursor bound ACP in the cytosol. PREPTHS, no gene assigned.
- H2O + Phthiocerol precursor bound ACP → Acyl carrier protein + H+ + Phthiocerol precursor in the cytosol. PREPHACPH, no gene assigned.
- H+ + Phthiocerol precursor → CO2 + Phthiodolone in the cytosol. PHTHDLS, no gene assigned.
- S-Adenosyl-L-methionine + NADPH + Phthiodolone → S-Adenosyl-L-homocysteine + NADP+ + Phthiocerol A in the cytosol. PHTHS, no gene assigned.